Protein homeostasis > ubiquitin-proteasome system > ubiquitin-fold protein deconjugation > ubiquitin deconjugation > UBP deubiquitinase activities > deubiquitinase (UBP5/8-11)
Lolium perenne, MapMan bin assignment (PLAZA 5.0)

Identifier: 19.2.3.1.1.3
Parent bin: Protein homeostasis > ubiquitin-proteasome system > ubiquitin-fold protein deconjugation > ubiquitin deconjugation > UBP deubiquitinase activities

Genes assigned to this bin (3):
- V3.Lp_chr5_0G2764
- V3.Lp_chr2_0G11788
- V3.Lp_chr4_0G16650
